MapMan bin: Protein homeostasis > proteolysis > serine-type peptidase activities > S8-class protease (subtilisin) families > protease (SBT2)
Species: Salvia bowleyana
Database: MapMan bin assignment (PLAZA 5.0)
Identifier: 19.4.2.1.2
Parent bin: Protein homeostasis > proteolysis > serine-type peptidase activities > S8-class protease (subtilisin) families

Genes assigned to this bin (5):
- SalBow1G8273
- SalBow5G0914
- SalBow8G1711
- SalBow8G2116
- SalBow8G2292
